EMBL GEMs Mycoplasma bovigenitalium 51080: genome-scale metabolic model of Mycoplasma bovigenitalium 51080
Built automatically with CarveMe from the RefSeq genome (Machado et al. 2018, PMID 30192979).

The model has 487 reactions, 435 metabolites and 91 genes. Metabolites by compartment: cytosol 315, extracellular space 61, periplasm 59.
The model file names no subsystems; reactions are grouped by the subsystem or pathway that their identifiers have in BiGG, VMH, KEGG or MetaCyc, so a group may be only a fragment of its pathway.

Subsystems (reactions, genes):
- Glycerophospholipid metabolism: 62, 6
- Exchange and demand reactions: 61, 0
- Nucleotide Salvage Pathway: 49, 16
- Transport, Inner Membrane: 45, 3
- Transport: 37, 5
- Cofactor and Prosthetic Group Biosynthesis: 29, 12
- Transport, extracellular: 21, 3
- Alternate Carbon Metabolism: 19, 11
- Cell Envelope Biosynthesis: 16, 1
- Glycolysis / Gluconeogenesis: 15, 16
- Membrane Lipid Metabolism: 14, 1
- Transport, Outer Membrane Porin: 8, 0
- Nucleotides and nucleic acids: 7, 2
- Fatty acid synthesis: 7, 0
- Folate Metabolism: 7, 2
- Oxidative Phosphorylation: 6, 1
- Methionine Metabolism: 6, 4
- Pentose phosphate pathway: 5, 4
- Inorganic Ion Transport and Metabolism: 5, 1
- Pyruvate metabolism: 4, 4
- Cysteine Metabolism: 4, 2
- Reactions with no subsystem: 4, 1
- Nucleotide Metabolism: 3, 2
- Butanoate metabolism: 3, 1
- Sterol Biosynthesis: 3, 0
- NAD Metabolism: 3, 3
- TCA cycle: 2, 2
- Sulfur metabolism: 2, 0
- Aromatic Compound degradation: 2, 0
- Glycerolipid Synthesis: 2, 1
- Purine and Pyrimidine Biosynthesis: 2, 2
- Pyrimidine metabolism: 2, 2
- Fatty Acid Metabolism: 2, 0
- Glycine and Serine Metabolism: 2, 1
- Amino acids and related molecules: 2, 1
- Biomass and maintenance functions: 2, 3
- Amino Acid Metabolism: 2, 1
- Glycine, serine, alanine, and threonine metabolism: 2, 1
- Valine, leucine, and isoleucine metabolism: 2, 0
- Vitamins and Cofactor Biosynthesis: 1, 0
- Propanoate metabolism: 1, 0
- Nucleotides: 1, 0
- Citric Acid Cycle: 1, 0
- Arginine and proline metabolism: 1, 1
- Threonine and Lysine Metabolism: 1, 0
- Purine metabolism: 1, 1
- Energy Metabolism: 1, 0
- Fructose and mannose metabolism: 1, 1
- Galactose metabolism: 1, 0
- Glycine, serine and threonine metabolism: 1, 0
- One carbon pool by folate: 1, 0
- Polyprenyl Metabolism: 1, 0
- Nicotinate and nicotinamide metabolism: 1, 1
- Anaplerotic Reactions: 1, 1
- Histidine metabolism: 1, 1
- Vitamin B6 metabolism: 1, 0
- Tyrosine, Tryptophan, and Phenylalanine Metabolism: 1, 1

Biomass reaction Biomass reaction: 0.000215957 10-Formyltetrahydrofolate + 0.497466 L-Alanine + 0.000215957 S-Adenosyl-L-methionine + 0.286451 L-Arginine + 0.233442 L-Asparagine + 0.233442 L-Aspartate + 52.4155 ATP + 0.00504062 Calcium + 0.00504062 Chloride + 0.000557809 Coenzyme A + 9.68419e-05 Co2+ + 0.129292 CTP + 0.000686609 Cu2+ + 0.0886878 L-Cysteine + 0.0253397 DATP + 0.0261638 DCTP + 0.0261638 DGTP + 0.0253397 DTTP + 0.000215957 Flavin adenine dinucleotide oxidized + 0.00650293 Fe2+ + 0.00756142 Fe3+ + 0.254849 L-Glutamine + 0.254849 L-Glutamate + 0.59329 Glycine + 0.208303 GTP + 47.0666 H2O + 0.0917461 L-Histidine + 0.281354 L-Isoleucine + 0.189029 Potassium + 0.436303 L-Leucine + 0.332324 L-Lysine + 0.148832 L-Methionine + 0.00840103 Magnesium + 0.000215957 5,10-Methylenetetrahydrofolate + 0.000669178 Mn2+ + 9.68419e-05 Menaquinol 8 + 0.00177318 Nicotinamide adenine dinucleotide + 0.000432883 Nicotinamide adenine dinucleotide phosphate + 0.179414 L-Phenylalanine + 0.214074 L-Proline + 0.000215957 Pyridoxal 5'-phosphate + 0.000215957 Riboflavin + 0.208977 L-Serine + 0.004201 Sulfate + 0.000215957 5,6,7,8-Tetrahydrofolate + 0.000215957 Thiamine diphosphate + 0.245675 L-Threonine + 0.0550478 L-Tryptophan + 0.133541 L-Tyrosine + 0.0968419 Undecaprenyl-diphospho-N-acetylmuramoyl-(N-acetylglucosamine)-L-ala-D-glu-meso-2,6-diaminopimeloyl-D-ala-D-ala + 0.139553 UTP + 0.409798 L-Valine + 0.000330231 Zinc => 52.2462 ADP + 52.2462 H+ + 52.242 Phosphate + 0.749462 Diphosphate